L-histidine degradation into L-glutamate in Chitinophaga terrae (ex Kim and Jung 2007)

Class: Amino-acid degradation. Proteins placed by automatic annotation (unreviewed entries).

Sub-pathway: N-formimidoyl-L-glutamate from L-histidine
Step 1 of 3: histidine ammonia-lyase (EC 4.3.1.3). Genes: SAMN05660909_04732 (A0A1H4FW90)
  L-histidine = trans-urocanate + NH4(+) [RHEA:21232]
Step 2 of 3: urocanate hydratase (EC 4.2.1.49). Genes: hutU (SAMN05660909_04733, A0A1H4FWF1)
  4-imidazolone-5-propanoate = trans-urocanate + H2O [RHEA:13101]

Sub-pathway: L-glutamate from N-formimidoyl-L-glutamate (hydrolase route)
Step 1 of 1: formimidoylglutamase (EC 3.5.3.8). Genes: hutG (SAMN05660909_04735, A0A1H4FWC2)
  N-formimidoyl-L-glutamate + H2O = formamide + L-glutamate [RHEA:22492]
